Butanoate metabolism - Providencia sp. TYF-12
KEGG pathway prov00650
Organism: Providencia sp. TYF-12 (Prokaryotes > Bacteria > Enterobacteria > Providencia)
Genes are placed on KEGG's reference pathway by orthology. The organism may not use every step.
Only part of this genome's gene assignments is listed here.
Class: Metabolism > Carbohydrate metabolism

Reactions:
* Succinate <=> Fumarate. Quinone + Succinate <=> Hydroquinone + Fumarate (R02164, EC 1.3.5.1). Catalysed by succinate dehydrogenase flavoprotein subunit: sdhA (ABE954_16175); succinate dehydrogenase membrane anchor subunit: sdhD (ABE954_16180); succinate dehydrogenase flavoprotein subunit: frdA (ABE954_18880); succinate dehydrogenase subunit C: frdC (ABE954_18890); succinate dehydrogenase subunit D: frdD (ABE954_18895).
* Pyruvate => Acetyl-CoA. Acetyl-CoA + Formate <=> CoA + Pyruvate (R00212, EC 2.3.1.54). Catalysed by formate C-acetyltransferase: pflB (ABE954_15380).
* Pyruvate => (S)-2-Acetolactate. (S)-2-Acetolactate + CO2 <=> 2 Pyruvate (R00226, EC 2.2.1.6). Catalysed by acetolactate synthase I/III small subunit: ilvN (ABE954_02770), ilvN (ABE954_06890); acetolactate synthase II small subunit: ilvM (ABE954_20755).
* Butanal => Butanoyl-CoA. Butanal + CoA + NAD+ <=> Butanoyl-CoA + NADH + H+ (R01172, EC 1.2.1.10). Catalysed by acetaldehyde dehydrogenase / alcohol dehydrogenase: adhE (ABE954_10670).
* Crotonoyl-CoA <=> (S)-3-Hydroxybutanoyl-CoA. (S)-3-Hydroxybutanoyl-CoA <=> Crotonoyl-CoA + H2O (R03026, EC 4.2.1.17). Catalysed by enoyl-CoA hydratase: paaF (ABE954_01245); 3-hydroxyacyl-CoA dehydrogenase / enoyl-CoA hydratase / 3-hydroxybutyryl-CoA epimerase: fadJ (ABE954_08535); 3-hydroxyacyl-CoA dehydrogenase / enoyl-CoA hydratase / 3-hydroxybutyryl-CoA epimerase / enoyl-CoA isomerase: fadB (ABE954_02945).
* (S)-3-Hydroxybutanoyl-CoA <=> Acetoacetyl-CoA. (S)-3-Hydroxybutanoyl-CoA + NAD+ <=> Acetoacetyl-CoA + NADH + H+ (R01975, EC 1.1.1.35). Catalysed by 3-hydroxyacyl-CoA dehydrogenase / enoyl-CoA hydratase / 3-hydroxybutyryl-CoA epimerase: fadJ; 3-hydroxyacyl-CoA dehydrogenase / enoyl-CoA hydratase / 3-hydroxybutyryl-CoA epimerase / enoyl-CoA isomerase: fadB.
* (S)-3-Hydroxybutanoyl-CoA <=> (R)-3-Hydroxybutanoyl-CoA (R03276, EC 5.1.2.3). Catalysed by 3-hydroxyacyl-CoA dehydrogenase / enoyl-CoA hydratase / 3-hydroxybutyryl-CoA epimerase: fadJ; 3-hydroxyacyl-CoA dehydrogenase / enoyl-CoA hydratase / 3-hydroxybutyryl-CoA epimerase / enoyl-CoA isomerase: fadB.
* Maleic acid <=> Fumarate (R01087, EC 5.2.1.1). Catalysed by maleate isomerase: ABE954_02550.
